Spermidine biosynthesis in Planktothrix paucivesiculata PCC 9631

Class: Amine and polyamine biosynthesis. Proteins placed by automatic annotation (unreviewed entries).

Sub-pathway: spermidine from putrescine
Step 1 of 1: spermidine synthase (EC 2.5.1.16); thermospermine synthase (EC 2.5.1.79). Genes: speE (PL9631_620007, A0A7Z9E113)
  S-adenosyl 3-(methylsulfanyl)propylamine + putrescine = S-methyl-5'-thioadenosine + spermidine + H(+) [RHEA:12721]
  S-adenosyl 3-(methylsulfanyl)propylamine + spermidine = thermospermine + S-methyl-5'-thioadenosine + H(+) [RHEA:30515]
